L-leucine biosynthesis in Monascus purpureus

Class: Amino-acid biosynthesis. Proteins placed by automatic annotation (unreviewed entries).

Sub-pathway: L-leucine from 3-methyl-2-oxobutanoate
Step 2 of 4: 3-isopropylmalate dehydratase (EC 4.2.1.33). Genes: LEU1 (MPDQ_007616, A0A507QVU4)
  (2R,3S)-3-isopropylmalate = (2S)-2-isopropylmalate [RHEA:32287]
Step 3 of 4: 3-isopropylmalate dehydrogenase (EC 1.1.1.85). Genes: LEU2 (MPDQ_005532, A0A507R3D8)
  (2R,3S)-3-isopropylmalate + NAD(+) = 4-methyl-2-oxopentanoate + CO2 + NADH [RHEA:32271]
